Organism: Canis familiaris

Inferred computationally, by protein orthology, from the curated human pathway; names of forms and residue numbers follow that pathway's proteins.

Steps in order:

1. PI3K associates with phosphorylated GAB2
Reaction: PI3K [cytosol] + p-10Y-NTAL:p-SHC1:GRB2:SOS:p-3Y-GAB2 [plasma membrane] -> p-10Y-NTAL:p-SHC1:GRB2:SOS:p-3Y-GAB2:PI3K [plasma membrane]
Where:
  PI3K = complex of PI3K-catalytic subunit, PI3K-regulatory subunit
  PI3K-catalytic subunit = any of PIK3CA, PIK3CB
  PI3K-regulatory subunit = any of PIK3R1, PIK3R2
  p-10Y-NTAL:p-SHC1:GRB2:SOS:p-3Y-GAB2 = complex of PIP3, phospho-GAB2 {O4'-phospho-L-tyrosine at 452, O4'-phospho-L-tyrosine at 476, O4'-phospho-L-tyrosine at 584}, p-10Y-NTAL:p-SHC1:GRB2:SOS
  PIP3 = 1-phosphatidyl-1D-myo-inositol 3,4,5-trisphosphate(7-)
  p-10Y-NTAL:p-SHC1:GRB2:SOS = complex of p-10Y-LAT2, p-SHC1:GRB2:SOS
  p-10Y-LAT2: with O4'-phospho-L-tyrosine at 40, O4'-phospho-L-tyrosine at 110, O4'-phospho-L-tyrosine at 118, O4'-phospho-L-tyrosine at 119, O4'-phospho-L-tyrosine at 136, O4'-phospho-L-tyrosine at 193, O4'-phospho-L-tyrosine at 233, O4'-phospho-L-tyrosine at 58, O4'-phospho-L-tyrosine at 84, O4'-phospho-L-tyrosine at 95
  p-SHC1:GRB2:SOS = complex of phospho-SHC1(111-583) {O4'-phospho-L-tyrosine at 239, O4'-phospho-L-tyrosine at 240, O4'-phospho-L-tyrosine at 317}, GRB2-1:SOS1
  GRB2-1:SOS1 = complex of SOS1, GRB2-1
  p-10Y-NTAL:p-SHC1:GRB2:SOS:p-3Y-GAB2:PI3K = complex of PI3K, p-10Y-NTAL:p-SHC1:GRB2:SOS:p-3Y-GAB2
Evidence (PubMed): 16456001, 10068651, 21653832
Followed by: step 2

2. Phosphorylation of PIP2 to PIP3 by PI3K
Reaction: ATP [cytosol] + PIP2 [plasma membrane] -> PIP3 [plasma membrane] + ADP [cytosol]
Catalyst: p-10Y-NTAL:p-SHC1:GRB2:SOS:p-3Y-GAB2:PI3K [plasma membrane], 1-phosphatidylinositol-4,5-bisphosphate 3-kinase activity (active unit: PI3K) (EC 2.7.1.153)
Where:
  PIP2 = 1-phosphatidyl-1D-myo-inositol 4,5-bisphosphate(5-)
Evidence (PubMed): 2833705, 12660731
Followed by: step 3

3. Translocation of PDK1 to Plasma membrane
Reaction: PDPK1 [cytosol] + PIP3, PI(3,4)P2 [plasma membrane] -> PDK1:PIP2,PIP3 [plasma membrane]
Where:
  PIP3, PI(3,4)P2 = any of PIP3, PI(3,4)P2
  PI(3,4)P2 = 1-phosphatidyl-1D-myo-inositol 3,4-bisphosphate
  PDK1:PIP2,PIP3 = complex of PIP3, PI(3,4)P2, PDPK1
Evidence (PubMed): 10698680
Follows, from another pathway: PI3K bound to TRAT1 phosphorylates PIP2 to PIP3; Hydrolysis of PIP3 to PI(3,4)P2; CD28 bound PI3K phosphorylates PIP2 to PIP3
Leads on, in another pathway, to: Translocation of PKC theta to plasma membrane

4. Phosphorylation of NTAL by p-SYK/Lyn
Reaction: 10 ATP [cytosol] + LAT2 [plasma membrane] -> p-10Y-LAT2 [plasma membrane] + 10 ADP [cytosol]
Catalyst: Clustered p:LYN:p-FCERI:IgE:allergen:p-6Y-SYK [plasma membrane], protein tyrosine kinase activity (active unit: p-6Y-SYK) (EC 2.7.10.2)
Where:
  Clustered p:LYN:p-FCERI:IgE:allergen:p-6Y-SYK = complex of p-6Y-SYK, Allergen:p-LYN:p-FCERI:IgE aggregate
  p-6Y-SYK: with O4'-phospho-L-tyrosine at 348, O4'-phospho-L-tyrosine at 352, O4'-phospho-L-tyrosine at 525, O4'-phospho-L-tyrosine at 526, O4'-phospho-L-tyrosine at 131, O4'-phospho-L-tyrosine at 323
  Allergen:p-LYN:p-FCERI:IgE aggregate = complex of p-LYN:p-FCERI:IgE aggregate, Allergen
  p-LYN:p-FCERI:IgE aggregate = complex of p-Y397-LYN, IgE, p-FCERI aggregate
  p-Y397-LYN: with O4'-phospho-L-tyrosine at 397
  IgE = complex of Ghost homologue of Ig Antibody Light Chain, IgE Heavy Chain
  IgE Heavy Chain = complex of Ig Heavy Chain V Region, A0A8I3P2V1
  Ig Heavy Chain V Region = any of Homologues of IgH heavy chain V-III region VH26 precursor, A0A8I3PVG3, Ig heavy chain V-I region HG3 homologue A0A8I3PVG3, A0A8I3P1N5, Homologues of Ig heavy chain V-III region BRO, Ig heavy chain V-II region ARH-77 homologue A0A8I3P1N5
  Homologues of IgH heavy chain V-III region VH26 precursor = any of IgH  heavy chain V-III region VH26 precursor homologue A0A8I3NWR3, IgH  heavy chain V-III region VH26 precursor homologue A0A8I3P2M2, IgH  heavy chain V-III region VH26 precursor homologue A0A8I3P3T7, IgH  heavy chain V-III region VH26 precursor homologue A0A8I3P4X4, IgH  heavy chain V-III region VH26 precursor homologue A0A8I3P4Y5, IgH  heavy chain V-III region VH26 precursor homologue A0A8I3P6V2, IgH  heavy chain V-III region VH26 precursor homologue A0A8I3P941, IgH  heavy chain V-III region VH26 precursor homologue A0A8I3PD67, IgH  heavy chain V-III region VH26 precursor homologue A0A8I3PDU9, IgH  heavy chain V-III region VH26 precursor homologue A0A8I3PL11, IgH  heavy chain V-III region VH26 precursor homologue A0A8I3PQA6, IgH  heavy chain V-III region VH26 precursor homologue A0A8I3PT15, IgH  heavy chain V-III region VH26 precursor homologue A0A8I3PTN6, IgH  heavy chain V-III region VH26 precursor homologue A0A8I3PUA5, IgH  heavy chain V-III region VH26 precursor homologue A0A8I3PUN5, IgH  heavy chain V-III region VH26 precursor homologue A0A8I3PUP2, IgH  heavy chain V-III region VH26 precursor homologue A0A8I3PUS1, IgH  heavy chain V-III region VH26 precursor homologue A0A8I3PV91, IgH  heavy chain V-III region VH26 precursor homologue A0A8I3PVB5, IgH  heavy chain V-III region VH26 precursor homologue A0A8I3PVC4, IgH  heavy chain V-III region VH26 precursor homologue A0A8I3PWK4, IgH  heavy chain V-III region VH26 precursor homologue A0A8I3PXN9, IgH  heavy chain V-III region VH26 precursor homologue A0A8I3PXQ9, IgH  heavy chain V-III region VH26 precursor homologue A0A8I3PYF1, IgH  heavy chain V-III region VH26 precursor homologue A0A8I3Q5E2, IgH  heavy chain V-III region VH26 precursor homologue A0A8I3QCV8, IgH  heavy chain V-III region VH26 precursor homologue A0A8I3QD99, IgH  heavy chain V-III region VH26 precursor homologue A0A8I3QE86, IgH  heavy chain V-III region VH26 precursor homologue A0A8I3QF04, IgH  heavy chain V-III region VH26 precursor homologue A0A8I3S0G9, IgH  heavy chain V-III region VH26 precursor homologue A0A8I3S0K3, IgH  heavy chain V-III region VH26 precursor homologue A0A8I3S6H5, IgH  heavy chain V-III region VH26 precursor homologue A0A8I3S9C3, IgH  heavy chain V-III region VH26 precursor homologue A0A8I3SAS3, IgH  heavy chain V-III region VH26 precursor homologue A0A8I3SAS7
  Homologues of Ig heavy chain V-III region BRO = any of A0A8I3NWR3, A0A8I3P2M2, A0A8I3P3T7, A0A8I3P4X4, A0A8I3P4Y5, A0A8I3P6V2, A0A8I3P941, A0A8I3PD67, A0A8I3PDU9, A0A8I3PL11, A0A8I3PQA6, A0A8I3PT15, A0A8I3PTN6, A0A8I3PUA5, A0A8I3PUN5, A0A8I3PUP2, A0A8I3PUS1, A0A8I3PV91, A0A8I3PVB5, A0A8I3PVC4, A0A8I3PWK4, A0A8I3PXN9, A0A8I3PXQ9, A0A8I3PYF1, A0A8I3Q5E2, A0A8I3QCV8, A0A8I3QD99, A0A8I3QE86, A0A8I3QF04, A0A8I3S0G9, A0A8I3S0K3, A0A8I3S6H5, A0A8I3S9C3, A0A8I3SAS3, A0A8I3SAS7
Evidence (PubMed): 15010370, 17993265
Followed by: step 5

5. Recruitment of GRB2:SOS to p-10Y-NTAL
Reaction: p-10Y-LAT2 [plasma membrane] + p-SHC1:GRB2:SOS [cytosol] -> p-10Y-NTAL:p-SHC1:GRB2:SOS [plasma membrane]
Evidence (PubMed): 17993265
Follows, from another pathway: Interaction of GRB2:SOS complex with p-SHC1

Genes (50): A0A8I3NWR3, A0A8I3P1N5, A0A8I3P2M2, A0A8I3P2V1, A0A8I3P3T7, A0A8I3P4X4, A0A8I3P4Y5, A0A8I3P6V2, A0A8I3P941, A0A8I3PD67, A0A8I3PDU9, A0A8I3PL11, A0A8I3PQA6, A0A8I3PT15, A0A8I3PTN6, A0A8I3PUA5, A0A8I3PUN5, A0A8I3PUP2, A0A8I3PUS1, A0A8I3PV91, A0A8I3PVB5, A0A8I3PVC4, A0A8I3PVG3, A0A8I3PWK4, A0A8I3PXN9, A0A8I3PXQ9, A0A8I3PYF1, A0A8I3Q5E2, A0A8I3QCV8, A0A8I3QD99, A0A8I3QE86, A0A8I3QF04, A0A8I3S0G9, A0A8I3S0K3, A0A8I3S6H5, A0A8I3S9C3, A0A8I3SAS3, A0A8I3SAS7, GAB2, GRB2, LAT2, LYN, PDPK1, PIK3CA, PIK3CB, PIK3R1, PIK3R2, SHC1, SOS1, SYK

These steps make up the pathway: Role of LAT2/NTAL/LAB on calcium mobilization
Reactome R-CFA-2730905

Part of: Fc epsilon receptor (FCERI) signaling

Evidence (PubMed): 15477348, 20643813, 17420272, 17993265, 17911602, 15477350